urea degradation II

Organism: Corchorus capsularis
Source: CcapsularisCyc enzyme list, placed on PMN pathways by enzyme name (computationally predicted pathway/genome database)

Steps:
1. 2 H+ + urea + H2O => 2 ammonium + CO2 (EC 3.5.1.5; UREASE-RXN)
   enzyme: urease, encoded by CCACVL1_18273, CCACVL1_24155

Genes (2): CCACVL1_18273, CCACVL1_24155

Identifier: PWY-5704
Pathway class: Urea Degradation
Evidence in the reference record: computational

Summary (from the reference record of this pathway):
Many organisms possess enzymes for the transformation of urea into ammonia and CO2. and urea carboxylase, respectively. urease catalyzes the ATP independent cleavage of the amide bonds of urea, forming ammonia and CO2 in a single step. Ureases have been described in plants, fungi, and bacteria, and have been extensively characterized. This enzyme is nickel dependent, and a number of accessory proteins are necessary for formation of the active enzyme [PMID 12896998, 17205208]. The enzyme is particularly important for the human pathogen Helicobacter pylori, which uses ammonia production by urease for raising the pH in its microenvironment, as well as for controlling the pH homeostasis within the cell [PMID 17464061]. In that organism, urease accounts for 10–15% of the total protein content of the cell [PMID 9155571]. The other route of urea conversion, catalyzed by urea carboxylase, has been reported for yeast, algae [PMID 5679987, 4556303, 6753831] and some bacteria [PMID 15090492]. It is described in urea degradation I.
